Glucosinolate biosynthesis - Cajanus cajan (pigeon pea)
KEGG pathway ccaj00966
Organism: Cajanus cajan (pigeon pea) (Eukaryotes > Plants > Eudicots > Pea family)
Derived from the reference map by orthology, which does not show that the pathway is active here.
Class: Metabolism > Biosynthesis of other secondary metabolites

Glucosinolates are biologically active secondary metabolites found in Brassicaceae (mustard family) and related families.These compounds are genetically variable within plant species and used as natural pesticides, such as against insect herbivores. All glucosinolates share a common structure consisting of a beta-thioglucose moiety, a sulfonated oxime moiety, and a variable aglycone side chain derived from an alpha-amino acid. Genes encoding glucosinolate biosynthetic enzymes have been identified in Arabidopsis thaliana by genetic polymorphisms and loss-of-function mutations. This map shows examples of side chain elongation in methionine-derived glucosinolates and the core pathway for biosynthesis of glucosinolates from amino acids.

Reactions:
- L-Leucine <=> 4-Methyl-2-oxopentanoate. L-Leucine + 2-Oxoglutarate <=> 4-Methyl-2-oxopentanoate + L-Glutamate (R01090, EC 2.6.1.42). Catalysed by branched-chain amino acid aminotransferase: 109792171, 109797063, 109808771, 109809718, 109809943.
- L-Valine <=> 3-Methyl-2-oxobutanoic acid. L-Valine + 2-Oxoglutarate <=> 3-Methyl-2-oxobutanoic acid + L-Glutamate (R01214, EC 2.6.1.42). Catalysed by branched-chain amino acid aminotransferase: 109792171, 109797063, 109808771, 109809718, 109809943.
- L-Isoleucine <=> (S)-3-Methyl-2-oxopentanoic acid. L-Isoleucine + 2-Oxoglutarate <=> (S)-3-Methyl-2-oxopentanoic acid + L-Glutamate (R02199, EC 2.6.1.42). Catalysed by branched-chain amino acid aminotransferase: 109792171, 109797063, 109808771, 109809718, 109809943.
- Indolylmethylthiohydroximate => Indolylmethyl-desulfoglucosinolate. Indolylmethylthiohydroximate + UDP-glucose <=> Indolylmethyl-desulfoglucosinolate + UDP (R08164, EC 2.4.1.195). Catalysed by N-hydroxythioamide S-beta-glucosyltransferase: 109800656, 109801468.
- 2-(2'-Methylthio)ethylmalic acid <=> 3-(2'-Methylthio)ethylmalic acid (R08620, EC 4.2.1.170). Catalysed by 3-isopropylmalate/(R)-2-methylmalate dehydratase large subunit: 109793178, 109805289.
- 2-Oxo-5-methylthiopentanoic acid <=> Homomethionine. 2-Oxo-5-methylthiopentanoic acid + L-Amino acid <=> Homomethionine + 2-Oxo acid (R08622, EC 2.6.1.-). Catalysed by branched-chain amino acid aminotransferase: 109792171, 109797063, 109808771, 109809718, 109809943.
- 4-Methylthiobutylthiohydroximate => 3-Methylthiopropyl-desulfoglucosinolate. 4-Methylthiobutylthiohydroximate + UDP-glucose <=> 3-Methylthiopropyl-desulfoglucosinolate + UDP (R08668, EC 2.4.1.195). Catalysed by N-hydroxythioamide S-beta-glucosyltransferase: 109800656, 109801468.
- 2-(3'-Methylthio)propylmalic acid <=> 3-(3'-Methylthio)propylmalic acid (R08624, EC 4.2.1.170). Catalysed by 3-isopropylmalate/(R)-2-methylmalate dehydratase large subunit: 109793178, 109805289.
- 2-Oxo-6-methylthiohexanoic acid <=> Dihomomethionine. 2-Oxo-6-methylthiohexanoic acid + L-Amino acid <=> Dihomomethionine + 2-Oxo acid (R08626, EC 2.6.1.-). Catalysed by branched-chain amino acid aminotransferase: 109792171, 109797063, 109808771, 109809718, 109809943.
- 2-(4'-Methylthio)butylmalic acid <=> 3-(4'-Methylthio)butylmalic acid (R08628, EC 4.2.1.170). Catalysed by 3-isopropylmalate/(R)-2-methylmalate dehydratase large subunit: 109793178, 109805289.
- 2-(5'-Methylthio)pentylmalic acid <=> 3-(5'-Methylthio)pentylmalic acid (R08634, EC 4.2.1.170). Catalysed by 3-isopropylmalate/(R)-2-methylmalate dehydratase large subunit: 109793178, 109805289.
- 2-(6'-Methylthio)hexylmalic acid <=> 3-(6'-Methylthio)hexylmalic acid (R08641, EC 4.2.1.170). Catalysed by 3-isopropylmalate/(R)-2-methylmalate dehydratase large subunit: 109793178, 109805289.
- 2-(7'-Methylthio)heptylmalic acid <=> 3-(7'-Methylthio)heptylmalic acid (R08645, EC 4.2.1.170). Catalysed by 3-isopropylmalate/(R)-2-methylmalate dehydratase large subunit: 109793178, 109805289.
- Phenylacetothiohydroximate => Benzyl-desulfoglucosinolate. UDP-glucose + Phenylacetothiohydroximate <=> UDP + Desulfoglucotropeolin (R03213, EC 2.4.1.195). Catalysed by N-hydroxythioamide S-beta-glucosyltransferase: 109800656, 109801468.
